Pectin degradation in Sphingomonas panacis

Class: Glycan metabolism. Proteins placed by automatic annotation (unreviewed entries).

Sub-pathway: 2-dehydro-3-deoxy-D-gluconate from pectin
Step 4 of 5: 5-dehydro-4-deoxy-D-glucuronate isomerase (EC 5.3.1.17). Genes: AWL63_05920 (A0A1B3ZGL2)
  5-dehydro-4-deoxy-D-glucuronate = 3-deoxy-D-glycero-2,5-hexodiulosonate [RHEA:23896]
